Pathway: Sulfur metabolism - Serratia sarumanii
KEGG pathway ssar00920
Organism: Serratia sarumanii (Prokaryotes > Bacteria > Enterobacteria > Serratia)
The steps and any description are KEGG's general ones. This genome's genes are matched to them by orthology.
Only part of this genome's gene assignments is listed here.
Class: Metabolism > Energy metabolism

Sulfur is an essential element for life and the metabolism of organic sulfur compounds plays an important role in the global sulfur cycle. Sulfur occurs in various oxidation states ranging from +6 in sulfate to -2 in sulfide (H2S). Sulfate reduction can occur in both an energy consuming assimilatory pathway and an energy producing dissimilatory pathway. The assimilatory pathway, which is found in a wide range of organisms, produces reduced sulfur compounds for the biosynthesis of S-containing amino acids and does not lead to direct excretion of sulfide. In the dissimilatory pathway, which is restricted to obligatory anaerobic bacterial and archaeal lineages, sulfate (or sulfur) is the terminal electron acceptor of the respiratory chain producing large quantities of inorganic sulfide. Both pathways start from the activation of sulfate by reaction with ATP to form adenylyl sulfate (APS). In the assimilatory pathway APS is converted to 3'-phosphoadenylyl sulfate (PAPS) and then reduced to sulfite, and sulfite is further reduced to sulfide by the assimilatory sulfite reductase. In the dissimilatory pathway APS is directly reduced to sulfite, and sulfite is further reduced to sulfide by the dissimilatory sulfite reductase. The capacity for oxidation of sulfur is quite widespread among bacteria and archaea, comprising phototrophs and chemolithoautotrophs. The SOX (sulfur-oxidation) system is a well-known sulfur oxidation pathway and is found in both photosynthetic and non-photosynthetic sulfur-oxidizing bacteria. Green sulfur bacteria and purple sulfur bacteria carry out anoxygenic photosynthesis with reduced sulfur compounds such as sulfide and elemental sulfur, as well as thiosulfate (in some species with the SOX system), as the electron donor for photoautotrophic growth. In some chemolithoautotrophic sulfur oxidizers (such as Thiobacillus denitrificans), it has been suggested that dissimilatory sulfur reduction enzymes operate in the reverse direction, forming a sulfur oxidation pathway from sulfite to APS and then to sulfate.

## Assimilatory sulfate reduction, sulfate => H2S (module M00176, complete in this genome)
Step 1: Sulfate <=> Adenylyl sulfate. ATP + Sulfate <=> Diphosphate + Adenylyl sulfate (R00529, EC 2.7.7.4). Catalysed by sulfate adenylyltransferase subunit 1: cysN (SSARUM_000741); sulfate adenylyltransferase subunit 2: cysD (SSARUM_000740).
Step 2: Adenylyl sulfate => 3'-Phosphoadenylyl sulfate. ATP + Adenylyl sulfate <=> ADP + 3'-Phosphoadenylyl sulfate (R00509, EC 2.7.1.25). Catalysed by adenylylsulfate kinase: cysC (SSARUM_000742).
Step 3: 3'-Phosphoadenylyl sulfate => Sulfite. Thioredoxin + 3'-Phosphoadenylyl sulfate <=> Thioredoxin disulfide + Sulfite + Adenosine 3',5'-bisphosphate (R02021, EC 1.8.4.8). Catalysed by phosphoadenosine phosphosulfate reductase: SSARUM_000737.
Step 4: Sulfite <=> Hydrogen sulfide. Hydrogen sulfide + 3 NADP+ + 3 H2O <=> Sulfite + 3 NADPH + 3 H+ (R00858, EC 1.8.1.2). Catalysed by sulfite reductase (NADPH) flavoprotein alpha-component: cysJ (SSARUM_000735), SSARUM_001284; sulfite reductase (NADPH) hemoprotein beta-component: cysI (SSARUM_000736).

## Cysteine biosynthesis, serine => cysteine (module M00021, complete in this genome)
Step 1: L-Serine => O-Acetyl-L-serine. L-Serine + Acetyl-CoA <=> O-Acetyl-L-serine + CoA (R00586, EC 2.3.1.30). Catalysed by serine O-acetyltransferase: cysE (SSARUM_004675).
Step 2: O-Acetyl-L-serine + Hydrogen sulfide => L-Cysteine. O-Acetyl-L-serine + Hydrogen sulfide <=> L-Cysteine + Acetate (R00897, EC 2.5.1.47). Catalysed by cysteine synthase: cysK (SSARUM_003434).

## Further reactions
* 3'-Phosphoadenylyl sulfate => Adenylyl sulfate. 3'-Phosphoadenylyl sulfate + H2O <=> Adenylyl sulfate + Orthophosphate (R00508, EC 3.1.3.7). Catalysed by 3'(2'), 5'-bisphosphate nucleotidase: cysQ (SSARUM_000349).
* O-Succinyl-L-homoserine + Hydrogen sulfide => Succinate + L-Homocysteine. O-Succinyl-L-homoserine + Hydrogen sulfide <=> L-Homocysteine + Succinate (R01288, EC 2.5.1.48). Catalysed by cystathionine gamma-synthase: metB (SSARUM_004646).
* Hydrogen sulfide => Polysulfide. n Hydrogen sulfide + n Quinone <=> Polysulfide + n Hydroquinone (R10152, EC 1.8.5.4). Catalysed by sulfide:quinone oxidoreductase: SSARUM_000726, SSARUM_002311.
* Thiosulfate => Sulfite. Thiosulfate + Cyanide ion <=> Sulfite + Thiocyanate (R01931, EC 2.8.1.1). Catalysed by thiosulfate/3-mercaptopyruvate sulfurtransferase: sseA (SSARUM_001359); thiosulfate sulfurtransferase: glpE (SSARUM_004505).
* Tetrathionate => Thiosulfate. Tetrathionate + 2 e- <=> 2 Thiosulfate (R10150). Catalysed by tetrathionate reductase subunit A: ttrA (SSARUM_003229); tetrathionate reductase subunit B: ttrB (SSARUM_003231); tetrathionate reductase subunit C: ttrC (SSARUM_003230).
* L-Homoserine => O-Succinyl-L-homoserine. Succinyl-CoA + L-Homoserine <=> CoA + O-Succinyl-L-homoserine (R01777, EC 2.3.1.46). Catalysed by homoserine O-succinyltransferase/O-acetyltransferase: metA (SSARUM_004362).
* Taurine => Sulfite. Taurine + 2-Oxoglutarate + Oxygen <=> Sulfite + Aminoacetaldehyde + Succinate + CO2 (R05320, EC 1.14.11.17). Catalysed by taurine dioxygenase: tauD (SSARUM_004431).
* Alkanesulfonate => Sulfite. Alkanesulfonate + Reduced FMN + Oxygen <=> Aldehyde + FMN + Sulfite + H2O (R07210, EC 1.14.14.5). Catalysed by FMN reductase: ssuE (SSARUM_001691); alkanesulfonate monooxygenase: ssuD (SSARUM_001689).
* Methanesulfonic acid => Sulfite. Methanesulfonic acid + Reduced FMN + Oxygen <=> FMN + Sulfite + H2O + Formaldehyde (R10206, EC 1.14.14.34, 1.14.14.5). Catalysed by FMN reductase: ssuE; alkanesulfonate monooxygenase: ssuD.

## Other genes on the map
* cysA (SSARUM_003441): (GenBank) sulfate\/thiosulfate ABC transporter ATP-binding protein CysA [K02045; EC 7.3.2.3]
* cysT (SSARUM_003443): sulfate/thiosulfate transport system permease protein [K02046]
* tauB (SSARUM_004433): (GenBank) taurine ABC transporter ATP-binding subunit [K10831; EC 7.6.2.7]
* tauA (SSARUM_004434): taurine transport system substrate-binding protein [K15551]
* SSARUM_001690: sulfonate ABC transporter substrate-binding protein [K15553]
* ssuC (SSARUM_001688): sulfonate transport system permease protein [K15554]
* ssuB (SSARUM_001687): (GenBank) aliphatic sulfonates ABC transporter ATP-binding protein [K15555; EC 7.6.2.14]

## Modules complete in this genome
* Cysteine biosynthesis, serine => cysteine (M00021)
* Assimilatory sulfate reduction, sulfate => H2S (M00176)
